D-Amino acid metabolism - Syntrophomonas wolfei
KEGG pathway swo00470
Organism: Syntrophomonas wolfei (Prokaryotes > Bacteria > Clostridia > Syntrophomonas)
Projected from a reference pathway through KEGG orthologs, so not all of it need apply to this organism.
Class: Metabolism > Metabolism of other amino acids

Reactions
  L-Alanine <=> D-Alanine (R00401, EC 5.1.1.1). Catalysed by alanine racemase: Swol_1882, Swol_2416.
  D-Alanine => D-Alanyl-D-alanine. ATP + 2 D-Alanine <=> ADP + Orthophosphate + D-Alanyl-D-alanine (R01150, EC 6.3.2.4). Catalysed by D-alanine-D-alanine ligase: Swol_1155.
  D-Glutamate => UDP-N-acetylmuramoyl-L-alanyl-D-glutamate. ATP + UDP-N-acetylmuramoyl-L-alanine + D-Glutamate <=> ADP + Orthophosphate + UDP-N-acetylmuramoyl-L-alanyl-D-glutamate (R02783, EC 6.3.2.9). Catalysed by UDP-N-acetylmuramoylalanine--D-glutamate ligase: Swol_0824.
  L-Glutamate <=> D-Glutamate (R00260, EC 5.1.1.3). Catalysed by glutamate racemase: Swol_0449.
  meso-2,6-Diaminoheptanedioate => L-Lysine. meso-2,6-Diaminoheptanedioate <=> L-Lysine + CO2 (R00451, EC 4.1.1.20). Catalysed by diaminopimelate decarboxylase: Swol_1422.
